Organism: Dromaius novaehollandiae. Proteins placed by automatic annotation (unreviewed entries).

Other members. Genes: WDR4 (A0A8C4JG26)

Pathway: N(7)-methylguanine-tRNA biosynthesis (trna modification) in Dromaius novaehollandiae.
